Organism: Aliarcobacter butzleri RM4018, genome GCF_000014025.1 (Campylobacterota); 10 of 12 orthologous groups of one pathway present.

- MetL1, Aspartate kinase (COG0527; EC 2.7.2.4): ABU_RS05995 (WP_004509400.1, 403 aa)
- Asd, Aspartate-semialdehyde dehydrogenase (COG0136; EC 1.2.1.11): ABU_RS08940 (WP_004511161.1, 345 aa)
- DapA, 4-hydroxy-tetrahydrodipicolinate synthase (COG0329; EC 4.3.3.7): ABU_RS04375 (WP_012012603.1, 295 aa)
- DapB, 4-hydroxy-tetrahydrodipicolinate reductase (COG0289; EC 1.17.1.8): ABU_RS10425 (WP_012147963.1, 257 aa)
- DapD, Tetrahydrodipicolinate N-succinyltransferase (COG2171; EC 2.3.1.117): ABU_RS06945 (WP_012013053.1, 395 aa)
- DapF, Diaminopimelate epimerase (COG0253; EC 5.1.1.7): ABU_RS00725 (WP_012012038.1, 246 aa)
- LysA, Diaminopimelate decarboxylase (COG0019; EC 4.1.1.20): ABU_RS08530 (WP_012147678.1, 381 aa), ABU_RS10650 (WP_012147999.1, 402 aa)
- ARO8, 2-aminoadipate aminotransferase (COG1167; EC 2.6.1.39): ABU_RS04945 (WP_012012703.1, 454 aa), ABU_RS10095 (WP_012147909.1, 370 aa)
- LysX, LysW-2-aminoadipate ligase (COG0189; EC 6.3.2.43): ABU_RS10910 (WP_004511073.1, 309 aa)
- Saccharopine reductase, EC 1.5.1.10 (COG1748): ABU_RS08535 (WP_012147679.1, 400 aa), ABU_RS10855 (WP_012148035.1, 432 aa)
Not found in this genome: AbgB (COG1473), Lys2b (COG3320)

Pathway or system: Lysine biosynthesis.
